Phenylalanine, tyrosine and tryptophan biosynthesis in Kroppenstedtia pulmonis
Subsystem of 1380685.3 (emmamglass/ProbioticsAndWomensHealth), a genome-scale metabolic model of Kroppenstedtia pulmonis. It holds 18 reactions and 26 genes.
The model file names no subsystems; reactions are grouped by the subsystem or pathway that their identifiers have in BiGG, VMH, KEGG or MetaCyc, so a group may be only a fragment of its pathway.
Gene identifiers with a prefix, such as ptp:RCA23_c30470, appear to be sequence matches in KEGG and can belong to other species.

1. Shikimate 5-Dehydrogenase, EC 1.1.1.25, 1.1.1.282
   Shikimate + NADP <-> 3-Dehydroshikimate + NADPH + H+  (cytosol)
   Genes: ptp:RCA23_c30470 or kpul:GXN76_11295

2. 3-DEHYDROQUINATE-DEHYDRATASE-RXN, EC 4.2.1.10
   5-Dehydroquinate <-> H2O + 3-Dehydroshikimate  (cytosol)
   Genes: kpul:GXN76_06755

3. L-arogenate:2-oxoglutarate aminotransferase, EC 2.6.1.57, 2.6.1.78
   Pretyrosine + Oxaloacetate <-> Prephenate + L-Aspartate  (cytosol)
   Genes: mdv:C5Q96_00430

4. Prephenate Dehydrogenase, EC 1.3.1.12
   NAD + Prephenate -> NADH + CO2 + p-hydroxyphenylpyruvate  (cytosol)
   Genes: kpul:GXN76_07525

5. Prephenate Dehydratase, EC 4.2.1.51, 4.2.1.91
   H+ + Prephenate -> H2O + CO2 + Phenylpyruvate  (cytosol)
   Genes: bop:AXW83_19590 or kpul:GXN76_06260 or riv:Riv7116_1058

6. L-Arogenate hydro-lyase (decarboxylating), EC 4.2.1.51, 4.2.1.91
   H+ + Pretyrosine -> H2O + CO2 + L-Phenylalanine  (cytosol)
   Genes: bop:AXW83_19590 or kpul:GXN76_06260 or riv:Riv7116_1058

7. ATP:shikimate 3-phosphotransferase, EC 2.7.1.71
   ATP + Shikimate <-> ADP + H+ + 3-phosphoshikimate  (cytosol)
   Genes: kpul:GXN76_10405 or cku:UL82_05715

8. 3-Phosphoshikimate 1-Carboxyvinyltransferase, EC 2.5.1.19
   3-phosphoshikimate + Phosphoenolpyruvate -> 5-O--1-Carboxyvinyl-3-phosphoshikimate + Phosphate  (cytosol)
   Genes: kpul:GXN76_07530 or elt:FGE20_03965

9. Chorismate Synthase, EC 4.2.3.5
   5-O--1-Carboxyvinyl-3-phosphoshikimate -> Phosphate + Chorismate  (cytosol)
   Genes: kpul:GXN76_07475

10. ANS, EC 4.1.3.27
   L-Glutamine + Chorismate -> Anthranilate + Pyruvate + L-Glutamate + H+  (cytosol)
   Genes: sen:SACE_5354 or kpul:GXN76_07490

11. ANPRT, EC 2.4.2.18
   Anthranilate + PRPP -> N-5-phosphoribosyl-anthranilate + PPi + H+  (cytosol)
   Genes: daa:AKL17_1428 or kpul:GXN76_07495

12. Chorismate Pyruvate-Lyase (Amino-Accepting; Anthranilate-Forming), EC 4.1.3.27
   NH3 + Chorismate -> H2O + Pyruvate + H+ + Anthranilate  (cytosol)
   Genes: sen:SACE_5354 or kpul:GXN76_07490

13. Chorismate Mutase, EC 5.4.99.5
   Chorismate -> Prephenate  (cytosol)
   Genes: kpul:GXN76_12625 or kpul:GXN76_07485 or kpul:GXN76_06240

14. Dahpsyn-Rxn.N, EC 2.5.1.54, 4.1.2.15
   H2O + Phosphoenolpyruvate + D-Erythrose4-phosphate -> DAHP + Phosphate  (cytosol)
   Genes: kpul:GXN76_12340 or kpul:GXN76_12625

15. 3-Dehydroquinate-Synthase-Rxn.D, EC 4.2.3.4
   DAHP -> Phosphate + 5-Dehydroquinate  (cytosol)
   Genes: kpul:GXN76_07480

16. 1-(2-Carboxyphenylamino)-1-deoxy-D-ribulose-5-phosphate, EC 4.1.1.48
   1-(2-carboxyphenylamino)-1-deoxyribulose 5-phosphate + H+ -> H2O + CO2 + Indoleglycerol phosphate  (cytosol)
   Genes: kpul:GXN76_07500

17. (1S,2R)-1-C-(Indol-3-Yl)Glycerol 3-Phosphate D-Glyceraldehyde-3-Phosphate-Lyase, EC 4.1.2.8, 4.2.1.20
   Indoleglycerol phosphate <-> indol + Glyceraldehyde3-phosphate  (cytosol)
   Genes: kpul:GXN76_07515 or kpul:GXN76_07510 or kpul:GXN76_03095

18. L-Serine hydro-lyase (adding indoleglycerol-phosphate), EC 4.2.1.122, 4.2.1.20
   L-Serine + indol -> L-Tryptophan + H2O  (cytosol)
   Genes: kpul:GXN76_07515 or kpul:GXN76_07510 or kpul:GXN76_03095

Genes: kpul:GXN76_07515, kpul:GXN76_07510, kpul:GXN76_03095, sen:SACE_5354, kpul:GXN76_07490, ptp:RCA23_c30470, kpul:GXN76_11295, daa:AKL17_1428, kpul:GXN76_07495, mdv:C5Q96_00430, kpul:GXN76_06755, kpul:GXN76_07525, kpul:GXN76_07530, elt:FGE20_03965, bop:AXW83_19590, kpul:GXN76_06260, riv:Riv7116_1058, kpul:GXN76_10405, cku:UL82_05715, kpul:GXN76_12340, kpul:GXN76_12625, kpul:GXN76_07485, kpul:GXN76_06240, kpul:GXN76_07500, kpul:GXN76_07480, kpul:GXN76_07475